Regulon: LOC104821312 targets
Species: Tarenaya hassleriana
Database: PlantRegMap
Product: protein SHI RELATED SEQUENCE 1-like
Method: promoter motif matches that lie in conserved elements or pass the FunTFBS conservation filter

Targets with a functional binding site (FunTFBS) (17):
LOC104798657, LOC104801284, LOC104801290, LOC104804022, LOC104804545, LOC104805740, LOC104806467, LOC104812692, LOC104816202, LOC104816307, LOC104818064, LOC104819474, LOC104819974, LOC104824111, LOC104824907, LOC104826994, TRNAY-GUA

Targets with a motif in a conserved element (73):
LOC104798913, LOC104799183, LOC104799272, LOC104799480, LOC104799508, LOC104799616, LOC104800422, LOC104800530, LOC104800559, LOC104801117, LOC104801544, LOC104801555, LOC104802177, LOC104802178, LOC104802183, LOC104802323, LOC104803010, LOC104803019, LOC104803420, LOC104803639, LOC104803998, LOC104804169, LOC104805698, LOC104806378, LOC104807306,
LOC104807490, LOC104808055, LOC104808569, LOC104808820, LOC104808953, LOC104808957, LOC104809424, LOC104809541, LOC104809542, LOC104809772, LOC104810046, LOC104810267, LOC104810336, LOC104811328, LOC104813091, LOC104813709, LOC104815506, LOC104815725, LOC104816010, LOC104816139, LOC104817441, LOC104817487, LOC104817537, LOC104817908, LOC104818056,
LOC104818100, LOC104818368, LOC104818574, LOC104819741, LOC104820053, LOC104821442, LOC104822362, LOC104822974, LOC104823289, LOC104823345, LOC104823693, LOC104824130, LOC104824326, LOC104824521, LOC104825961, LOC104826303, LOC104826423, LOC104826424, LOC104827279, LOC104827663, LOC104827674, LOC104827675, LOC104827701
